(R)-pantothenate biosynthesis in Geomesophilobacter sediminis

Class: Cofactor biosynthesis. Proteins placed by automatic annotation (unreviewed entries).

Sub-pathway: (R)-pantoate from 3-methyl-2-oxobutanoate
Step 1 of 2: 3-methyl-2-oxobutanoate hydroxymethyltransferase (EC 2.1.2.11). Genes: panB (JFN93_05765, A0A8J7IPE2)
  (6R)-5,10-methylene-5,6,7,8-tetrahydrofolate + 3-methyl-2-oxobutanoate + H2O = 2-dehydropantoate + (6S)-5,6,7,8-tetrahydrofolate [RHEA:11824]

Sub-pathway: beta-alanine from L-aspartate
Step 1 of 1: aspartate 1-decarboxylase (EC 4.1.1.11). Genes: panD (JFN93_05755, A0A8J7IWX6)
  L-aspartate + H(+) = beta-alanine + CO2 [RHEA:19497]

Sub-pathway: (R)-pantothenate from (R)-pantoate and beta-alanine
Step 1 of 1: pantoate--beta-alanine ligase (AMP-forming) (EC 6.3.2.1). Genes: panC (JFN93_05760, A0A8J7IMT0)
  (R)-pantoate + beta-alanine + ATP = (R)-pantothenate + AMP + diphosphate + H(+) [RHEA:10912]
